Hormone signaling - Poeciliopsis prolifica (blackstripe livebearer)
KEGG pathway pprl04081
Organism: Poeciliopsis prolifica (blackstripe livebearer) (Eukaryotes > Animals > Fishes > other Teleostei)
Genes are placed on KEGG's reference pathway by orthology. The organism may not use every step.
Class: Environmental Information Processing > Signaling molecules and interaction

Interactions and regulation (reference wiring, genes placed by orthology)
* trh activates trhr2 group (trhr2, trhra, trhrb, 129370367 [TRHR]).
* trhr2 group activates gna11b group (gna11b, gna14a, gnb1b, gnb2, gnb3a, gnb3b, gnb5b, gnb5a, gng7, gng8, gng10, gng12a, gng12b, gng13b, gngt1, gngt2b, 129371935 [GNAQ], 129374344 [GNAQ], 129371651 [GNA11], 129375288 [GNA15], 129371672 [GNB1], 129370277 [GNB4], 129365190 [GNG2], 129360008 [GNG4], 129362275 [GNG5], 129363913 [GNG5], si:ch211-286b5.5, 129375071 [GNG5], 129363602 [GNG12], 129353742 [GNG13]).
* gna11b group activates plcb2 group (plcb2, plcb1l, plcb3, 129353933 [PLCB], 129369014 [PLCB]).
* nppa activates npr3.
* npr3 activates gnai1 group (gnai1, gnai2b, gnai3, gnao1b, gnb1b, gnb2, gnb3a, gnb3b, gnb5b, gnb5a, gng7, gng8, gng10, gng12a, gng12b, gng13b, gngt1, gngt2b, 129352933 [GNAI], 129361909 [GNAI], 129373949 [GNAO], 129371672 [GNB1], 129370277 [GNB4], 129365190 [GNG2], 129360008 [GNG4], 129362275 [GNG5], 129363913 [GNG5], si:ch211-286b5.5, 129375071 [GNG5], 129363602 [GNG12], 129353742 [GNG13]).
* gnai1 group inhibits adcy2a group (adcy2a, adcy2b, adcy3a, adcy5, adcy7, adcy8, adcy9a, 129362301 [ADCY1], 129377558 [ADCY1], 129369253 [ADCY3], 129370281 [ADCY6], 129372396 [ADCY6], si:dkey-206f10.1, 129351773 [ADCY8], 129354678 [ADCY8], 129363211 [ADCY9]).
* adcy2a group activates 3',5'-Cyclic AMP.
* 3',5'-Cyclic AMP activates prkacaa group (prkacaa, prkacba, 129365798 [PKA], 129366903 [PKA]).
* Urodilatin activates npr3.
* ghrh activates ghrhrl.
* ghrhrl activates gnas group (gnas, gnb1b, gnb2, gnb3a, gnb3b, gnb5b, gnb5a, gng7, gng8, gng10, gng12a, gng12b, gng13b, gngt1, gngt2b, 129357494 [GNAS], 129371672 [GNB1], 129370277 [GNB4], 129365190 [GNG2], 129360008 [GNG4], 129362275 [GNG5], 129363913 [GNG5], si:ch211-286b5.5, 129375071 [GNG5], 129363602 [GNG12], 129353742 [GNG13]).
* gnas group activates adcy2a group.
* sst1.2 group (sst1.2, sst1.1, sst5, 129354912 [SST]) activates sst3b/sstr3a.
* sst3b/sstr3a activates gnai1 group.
* gnrh2/gnrh3 activates gnrhr4 group (gnrhr4, 129355858 [GNRHR], 129369495 [GNRHR], 129380051 [GNRHR]).
* gnrhr4 group activates gna11b group and gnas group.
* crhb/ucn1/ucn3l activates crhr1/crhr2/129368025 [CRHR1].
* crhr1/crhr2/129368025 [CRHR1] activates gna11b group, gnai1 group and gnas group.
* nppcl group (nppcl, nppc, nppal, 129355265 [NPPC], 129376608 [NPPC]) activates 129366401 [NPR2]/129379582 [NPR2] and npr3.
* 129366401 [NPR2]/129379582 [NPR2] activates 3',5'-Cyclic GMP.
* 3',5'-Cyclic GMP activates prkg3 group (prkg3, prkg2, 129357685 [PRKG1], 129359859 [PRKG1]).
* L-Noradrenaline/L-Adrenaline activates adra1ab group (adra1ab, adra1aa, adra1d, 129362475 [ADRA1B], 129370601 [ADRA1B]), adra2a group (adra2a, adra2b, adra2db, adra2c, 129359818 [ADRA2A], 129354875 [ADRA2C]) and adrb1 group (adrb1, adrb2a, adrb3a, 129373485 [ADRB2]).
* adrb1 group activates gnas group and gnai1 group.
* adra2a group activates gnai1 group.
* adra1ab group activates gna11b group.
* hcrt activates hcrtr2.
* hcrtr2 activates gna11b group and gnas group.
* prlh2 activates prlhr2a group (prlhr2a, prlh2r, si:dkey-202l22.3, 129366467 [PRLHR]).
* prlhr2a group activates gna11b group and gnai1 group.
* agt activates agtr1b and 129362793 [AGTR2].
* 129362793 [AGTR2] activates gnai1 group.
* gnai1 group activates nos1.
* agtr1b activates gna11b group.
* hamp/129367721 [HAMP]/129367722 [HAMP] inhibits 129355985 [SLC40A1]/si:ch211-254p10.2/129374571 [SLC40A1].
* Dopamine activates drd1b group (drd1b, drd5a, 129362934 [DRD1], 129368160 [DRD5]), drd2a group (drd2a, drd2l, drd3, drd4-rs, 129356386 [DRD4], 129356654 [DRD4]) and the complex of drd1b/129362934 [DRD1] + drd2a/drd2l.
* drd2a group activates gnai1 group.
* drd1b group activates gnas group.
* drd1b/129362934 [DRD1] activates gna11b group.
* drd1b/129362934 [DRD1] binds drd2a/drd2l.
* pmch/129379627 [PMCH] activates mchr2b.
* mchr2b activates gna11b group and gnai1 group.
* 129365936 [OXT] activates oxtra/129358423 [OXTR].
* oxtra/129358423 [OXTR] activates gna11b group.
* avp activates avpr1aa/129352899 [AVPR1A] and 129358384 [AVPR2].
* 129358384 [AVPR2] activates gna11b group.
* avpr1aa/129352899 [AVPR1A] activates gnas group.
* igf1/igf3/igf2b activates igf1ra/129364100 [IGF1R].
* igf1ra/129364100 [IGF1R] activates irs2b group (irs2b, si:ch211-284e13.4, si:ch73-335l21.1, 129379044 [IRS2]).
* irs2b group activates pik3cb group (pik3cb, pik3cd, pik3r2, pik3r1, 129352377 [PIK3CA_B_D], 129356935 [PIK3CA_B_D], 129362051 [PIK3CA_B_D], 129378132 [PIK3CA_B_D], 129362038 [PIK3R1_2_3], 129365858 [PIK3R1_2_3], 129377123 [PIK3R1_2_3], 129379152 [PIK3R1_2_3]).
* ins/insb activates insrb/insra.
* insrb/insra activates irs2b group.
* gcgb/129378749 [GCG] activates gcgra/gcgrb.
* gcgra/gcgrb activates gnas group and gna11b group.
* penka/pdyn activates oprd1b group (oprd1b, oprd1a, oprk1, oprm1, oprl1, 129364980 [OPRK1]).
* oprd1b group activates gna11b group and gnai1 group.
* cga/129364353 [TSHB]/129372363 [TSHB] activates tshr/129379757 [TSHR].
* tshr/129379757 [TSHR] activates gnas group and gna11b group.
* beta-Endorphin activates oprd1b group.
* jak2b/jak2a activates stat5a/129352275 [STAT5B].
* 129376059 [IAPP] activates calcr/ramp2/129364656 [RAMP3].
* calcr/ramp2/129364656 [RAMP3] activates gnas group.
* epoa activates epor.
* epor activates jak2b/jak2a.
* ghsra activates gnas group and gna11b group.
* cga activates fshr.
* fshr activates gnas group.
* 3',5'-Cyclic AMP activates rapgef3/rapgef4a/129362135 [RAPGEF4].
* cga/129353969 [LHB] activates lhcgr/129359506 [LHCGR].
* lhcgr/129359506 [LHCGR] activates gnas group and gna11b group.
* alpha-Melanotropin/beta-Melanotropin/gamma-Melanotropin activates mc1r/mc2r/mc4r.
* mc1r/mc2r/mc4r activates gnas group, gnai1 group and gna11b group.
* Corticotropin activates mc1r/mc2r/mc4r.
* 129372774 [GUCA2]/si:ch211-220m17.5 activates gucy2ca/gucy2cb.
* gucy2ca/gucy2cb activates 3',5'-Cyclic GMP.
* cckbrb/cckbra/cckar activates gna11b group and gna12a group (gna12a, gna13b, gnb1b, gnb2, gnb3a, gnb3b, gnb5b, gnb5a, gng7, gng8, gng10, gng12a, gng12b, gng13b, gngt1, gngt2b, 129368295 [GNA13], 129371672 [GNB1], 129370277 [GNB4], 129365190 [GNG2], 129360008 [GNG4], 129362275 [GNG5], 129363913 [GNG5], si:ch211-286b5.5, 129375071 [GNG5], 129363602 [GNG12], 129353742 [GNG13]).
* gna12a group activates rhoab group (rhoab, 129356262 [RHOA], 129371678 [RHOA], 129372357 [RHOA], 129372361 [RHOA]).
* prl/prl2 activates prlra.
* prlra activates jak2b/jak2a.
* jak2b/jak2a activates stat3/stat5a/129352275 [STAT5B].
* Triiodothyronine activates thrb.
* calca/129359184 [CALC] activates calcr.
* calcr activates gnas group, gnai1 group and gna11b group.
* Triiodothyronine activates itgb3b group (itgb3b, itgb3a, 129361461 [ITGAV], 129379190 [ITGAV]).
* itgb3b group activates plcb2 group and src/129372681 [SRC].
* Thyroxine activates itgb3b group.
* Calcitonin gene-related peptide 1/Calcitonin gene-related peptide 2 activates calcr.
* Estradiol-17beta activates esr1/esr2a/esr2b and gper1/129377788 [GPER1].
* gper1/129377788 [GPER1] activates gnas group.
* esr1/esr2a/esr2b activates src/129372681 [SRC].
* src/129372681 [SRC] activates pik3cb group.
* pthlha/pthlhb/pth4 activates pth1r/pth3r.
* pth1r/pth3r activates gna11b group and gnas group.
* 129375595 [LEP] activates lepr.
* lepr activates jak2b/jak2a.
* adipor1a/adipor2 activates appl1.
* appl1 activates stk11.
* mpl activates jak2b/jak2a.

Genes
* 129352377: phosphatidylinositol-4,5-bisphosphate 3-kinase catalytic subunit alpha/beta/delta [K00922; EC 2.7.1.153]
* 129356935: phosphatidylinositol-4,5-bisphosphate 3-kinase catalytic subunit alpha/beta/delta [K00922; EC 2.7.1.153]
* pik3cb (129359132): phosphatidylinositol 4,5-bisphosphate 3-kinase catalytic subunit beta isoform [K00922; EC 2.7.1.153]
* 129362051: phosphatidylinositol-4,5-bisphosphate 3-kinase catalytic subunit alpha/beta/delta [K00922; EC 2.7.1.153]
* pik3cd (129372285): phosphatidylinositol 4,5-bisphosphate 3-kinase catalytic subunit delta isoform isoform X1 [K00922; EC 2.7.1.153]
* 129378132: phosphatidylinositol-4,5-bisphosphate 3-kinase catalytic subunit alpha/beta/delta [K00922; EC 2.7.1.153]
* dio1 (129371565): type I thyroxine 5'-deiodinase [K01562; EC 1.21.99.4]
* pik3r2 (129361695): phosphatidylinositol 3-kinase regulatory subunit beta [K02649]
* 129362038: phosphoinositide-3-kinase regulatory subunit alpha/beta/delta [K02649]
* 129365858: phosphoinositide-3-kinase regulatory subunit alpha/beta/delta [K02649]
* pik3r1 (129374116): phosphatidylinositol 3-kinase regulatory subunit alpha isoform X1 [K02649]
* 129377123: phosphoinositide-3-kinase regulatory subunit alpha/beta/delta [K02649]
* 129379152: phosphoinositide-3-kinase regulatory subunit alpha/beta/delta [K02649]
* adra1ab (129366744): alpha-1A adrenergic receptor [K04135]
* adra1aa (129373154): adrenoceptor alpha 1Aa [K04135]
* 129362475: alpha-1A adrenergic receptor-like [K04136]
* 129370601: alpha-1A adrenergic receptor-like isoform X1 [K04136]
* adra1d (129367035): alpha-1D adrenergic receptor [K04137]
* 129359818: adrenergic receptor alpha-2A [K04138]
* adra2a (129366959): adrenergic receptor alpha-2A [K04138]
* adra2b (129366140): adrenergic receptor alpha-2B [K04139]
* 129354875: adrenergic receptor alpha-2C [K04140]
* adra2db (129362402): adrenergic receptor alpha-2C [K04140]
* adra2c (129367260): adrenergic receptor alpha-2C [K04140]
* adrb1 (129353357): beta-1 adrenergic receptor [K04141]
* adrb2a (129362846): adrenoceptor beta 2, surface a [K04142]
* 129373485: beta-2 adrenergic receptor-like [K04142]
* adrb3a (129372102): adrenoceptor beta 3a isoform X1 [K04143]
* 129362934: D(1) dopamine receptor-like [K04144]
* drd1b (129373612): dopamine receptor D1b [K04144]
* drd2a (129359417): dopamine receptor D2 [K04145]
* drd2l (129370793): dopamine receptor D2 [K04145]
* drd3 (129364818): dopamine receptor D3 [K04146]
* drd4-rs (129351951): dopamine receptor D4 [K04147]
* 129356386: dopamine receptor D4 [K04147]
* 129356654: dopamine receptor D4 [K04147]
* agtr1b (129364494): type-1 angiotensin II receptor [K04166]
* 129362793: angiotensin II receptor type 2 [K04167]
* cckbrb (129360983): cholecystokinin receptor type A [K04194]
* cckbra (129379101): cholecystokinin receptor-like [K04194]
* cckar (129379459): cholecystokinin receptor type A [K04194]
* mc1r (129364119): melanocortin 1 receptor [K04199]
* mc2r (129367441): melanocortin 2 receptor [K04200]
* mc4r (129378866): melanocortin 4 receptor [K04202]
* oprd1b (129367539): delta-type opioid receptor [K04213]
* oprd1a (129376343): delta-type opioid receptor [K04213]
* oprk1 (129361963): kappa-type opioid receptor [K04214]
* 129364980: kappa-type opioid receptor [K04214]
* oprm1 (129359981): mu-type opioid receptor [K04215]
* oprl1 (129377165): nociceptin receptor [K04216]
* sst3b (129366911): somatostatin receptor 3 [K04219]
* sstr3a (129373800): somatostatin receptor 3 [K04219]
* 129352899: arg8-vasotocin receptor-like [K04226]
* avpr1aa (129366190): arginine vasopressin receptor 1Aa [K04226]
* 129358384: vasopressin V2 receptor-like isoform X1 [K04228]
* oxtra (129355762): oxytocin receptor [K04229]
* 129358423: isotocin receptor-like [K04229]
* hcrtr2 (129360073): hypocretin (orexin) receptor 2 [K04239]
* gper1 (129352549): G-protein coupled estrogen receptor 1 [K04246]
* 129377788: G-protein coupled estrogen receptor 1 [K04246]
* fshr (129368242): follicle stimulating hormone receptor [K04247]
* 129359506: lutropin-choriogonadotropic hormone receptor-like [K04248]
* lhcgr (129359737): lutropin-choriogonadotropic hormone receptor isoform X1 [K04248]
* tshr (129368944): thyrotropin receptor [K04249]
* 129379757: thyrotropin receptor [K04249]
* 129355858: LOW QUALITY PROTEIN: gonadotropin-releasing hormone II receptor-like [K04280]
* gnrhr4 (129367698): LOW QUALITY PROTEIN: gonadotropin releasing hormone receptor 4 [K04280]
* 129369495: putative gonadotropin-releasing hormone II receptor [K04280]
* 129380051: gonadotropin-releasing hormone II receptor-like isoform X3 [K04280]
* trhr2 (129362552): thyrotropin releasing hormone receptor 2 [K04282]
* trhra (129367694): thyrotropin-releasing hormone receptor [K04282]
* 129370367: thyrotropin-releasing hormone receptor-like [K04282]
* trhrb (129375818): thyrotropin-releasing hormone receptor b [K04282]
* ghsra (129365339): growth hormone secretagogue receptor [K04284]
* si:dkey-202l22.3 (129359203): prolactin releasing hormone receptor [K04314]
* 129366467: prolactin releasing hormone receptor [K04314]
* prlhr2a (129372035): prolactin releasing hormone receptor [K04314]
* prlh2r (129374859): prolactin releasing hormone receptor [K04314]
* prkacaa (129363168): protein kinase, cAMP-dependent, catalytic, alpha, genome duplicate a isoform X1 [K04345; EC 2.7.11.11]
* 129365798: cAMP-dependent protein kinase catalytic subunit beta-like [K04345; EC 2.7.11.11]
* 129366903: cAMP-dependent protein kinase catalytic subunit alpha [K04345; EC 2.7.11.11]
* prkacba (129371377): protein kinase, cAMP-dependent, catalytic, beta a isoform X1 [K04345; EC 2.7.11.11]
* gna12a (129353743): guanine nucleotide-binding protein subunit alpha-12a isoform X1 [K04346]
* gng12a (129362354): guanine nucleotide-binding protein G(I)/G(S)/G(O) subunit gamma-12a [K04347]
* 129363602: guanine nucleotide-binding protein G(I)/G(S)/G(O) subunit gamma-7-like [K04347]
* gng12b (129379670): guanine nucleotide-binding protein G(I)/G(S)/G(O) subunit gamma-12 [K04347]
* rapgef4a (129361427): Rap guanine nucleotide exchange factor 4 [K04351]
* 129362135: Rap guanine nucleotide exchange factor 4 [K04351]
* jak2b (129365958): tyrosine-protein kinase JAK2 [K04447; EC 2.7.10.2]
* jak2a (129366392): tyrosine-protein kinase JAK2a [K04447; EC 2.7.10.2]
* 129356262: transforming protein RhoA [K04513]
* rhoab (129371655): rho-related GTP-binding protein RhoA-B [K04513]
* 129371678: rho-related GTP-binding protein RhoA-C [K04513]
* 129372357: rho-related GTP-binding protein RhoA-D isoform X1 [K04513]
* 129372361: rho-related GTP-binding protein RhoA-B-like [K04513]
* ins (129354010): insulin [K04526]
* insb (129362783): insulin [K04526]
* insrb (129369059): insulin receptor b [K04527; EC 2.7.10.1]
* insra (129377982): insulin receptor a [K04527; EC 2.7.10.1]
* gnao1b (129364024): guanine nucleotide binding protein (G protein), alpha activating activity polypeptide O, b [K04534]
* 129373949: guanine nucleotide-binding protein G(o) subunit alpha isoform X1 [K04534]
* gnb1b (129358166): guanine nucleotide binding protein (G protein), beta polypeptide 1b [K04536]
* 129371672: guanine nucleotide-binding protein G(I)/G(S)/G(T) subunit beta-1 [K04536]
* gnb2 (129368665): guanine nucleotide-binding protein G(I)/G(S)/G(T) subunit beta-2 [K04537]
* 129370277: guanine nucleotide-binding protein subunit beta-4 [K04538]
* gnb5b (129369634): guanine nucleotide-binding protein subunit beta-5b [K04539]
* gnb5a (129371594): LOW QUALITY PROTEIN: guanine nucleotide-binding protein subunit beta-5a [K04539]
* 129360008: guanine nucleotide-binding protein G(I)/G(S)/G(O) subunit gamma-4 [K04541]
* 129362275: guanine nucleotide-binding protein G(I)/G(S)/G(O) subunit gamma-5-like [K04542]
* 129363913: guanine nucleotide-binding protein G(I)/G(S)/G(O) subunit gamma-5-like [K04542]
* si:ch211-286b5.5 (129366996): guanine nucleotide-binding protein G(I)/G(S)/G(O) subunit gamma-10 [K04542]
* 129375071: guanine nucleotide-binding protein G(I)/G(S)/G(O) subunit gamma-5 [K04542]
* gng7 (129365336): guanine nucleotide-binding protein G(I)/G(S)/G(O) subunit gamma-7 [K04543]
* gng8 (129368670): guanine nucleotide-binding protein G(I)/G(S)/G(O) subunit gamma-8 [K04544]
* gng10 (129374237): guanine nucleotide-binding protein G(I)/G(S)/G(O) subunit gamma-10 [K04545]
* 129353742: guanine nucleotide-binding protein G(I)/G(S)/G(O) subunit gamma-13 [K04547]
* gng13b (129363906): guanine nucleotide-binding protein G(I)/G(S)/G(O) subunit gamma-13 [K04547]
* gngt1 (129378558): guanine nucleotide-binding protein G(T) subunit gamma-T1 [K04548]
* gngt2b (129368283): guanine nucleotide-binding protein G(I)/G(S)/G(O) subunit gamma-T2 [K04549]
* calcr (129378588): calcitonin receptor [K04576]
* 129368025: corticotropin releasing hormone receptor 1 [K04578]
* crhr1 (129373706): corticotropin releasing hormone receptor 1 [K04578]
* crhr2 (129361952): corticotropin releasing hormone receptor 2 [K04579]
* gcgra (129363162): glucagon receptor [K04583]
* gcgrb (129366993): glucagon receptor [K04583]
* ghrhrl (129374340): growth hormone releasing hormone receptor [K04584]
* pth1r (129362179): parathyroid hormone receptor 1 [K04585]
* pth3r (129377815): parathyroid hormone receptor 1 [K04585]
* gnai1 (129351519): guanine nucleotide-binding protein G(i) subunit alpha-1 [K04630]
* 129352933: guanine nucleotide-binding protein G(i) subunit alpha-2-like [K04630]
* gnai2b (129353377): guanine nucleotide-binding protein G(i) subunit alpha-2b isoform X1 [K04630]
* 129361909: guanine nucleotide-binding protein G(i) subunit alpha-1-like [K04630]
* gnai3 (129372269): guanine nucleotide-binding protein G(i) subunit alpha isoform X1 [K04630]
* 129357494: guanine nucleotide-binding protein G(s) subunit alpha-like [K04632]
* gnas (129372313): guanine nucleotide-binding protein G(s) subunit alpha [K04632]
* gna11b (129365136): guanine nucleotide-binding protein subunit alpha-11b isoform X1 [K04634]
* 129371935: guanine nucleotide-binding protein G(q) subunit alpha [K04634]
* 129374344: guanine nucleotide-binding protein subunit alpha-11-like [K04634]
* 129371651: guanine nucleotide-binding protein G(q) subunit alpha-like [K04635]
* gna14a (129371936): guanine nucleotide-binding protein subunit alpha-14 [K04636]
* 129375288: guanine nucleotide-binding protein subunit alpha-11-like [K04637]
* gna13b (129363206): guanine nucleotide-binding protein subunit alpha-13b [K04639]
* 129368295: guanine nucleotide-binding protein subunit alpha-13-like [K04639]
* amh (129372143): anti-mullerian hormone [K04665]
* 129355096: LOW QUALITY PROTEIN: bone morphogenetic protein receptor type-1A-like [K04673; EC 2.7.11.30]
* 129355944: LOW QUALITY PROTEIN: bone morphogenetic protein receptor type-1A-like [K04673; EC 2.7.11.30]
* 129361300: activin receptor type-1-like [K04675; EC 2.7.11.30]
* acvr1l (129365222): activin receptor type-1 [K04675; EC 2.7.11.30]
* stat3 (129373718): signal transducer and activator of transcription 3 [K04692]
* mchr2b (129362807): melanin-concentrating hormone receptor 2 [K05054]
* lepr (129373914): leptin receptor isoform X1 [K05062]
* epor (129363495): erythropoietin receptor [K05079]
* prlra (129366436): prolactin receptor [K05081]
* mpl (129375379): thrombopoietin receptor [K05082]
* igf1ra (129361114): insulin-like growth factor 1a receptor isoform X1 [K05087; EC 2.7.10.1]
* 129364100: insulin-like growth factor 1 receptor [K05087; EC 2.7.10.1]
* pmch (129351494): pro-melanin-concentrating hormone [K05229]
* 129379627: pro-melanin-concentrating hormone [K05229]
* 129354912: somatostatin [K05237]
* sst1.2 (129358833): somatostatin [K05237]
* sst1.1 (129359159): somatostatin [K05237]
* sst5 (129379448): somatostatin [K05237]
* avp (129365965): arginine vasopressin [K05242]
* 129365936: oxytocin-neurophysin 1 [K05243]
* hcrt (129373990): hypocretin (orexin) neuropeptide [K05246]
* 129364353: LOW QUALITY PROTEIN: gonadotropin subunit beta-1-like [K05251]
* 129372363: follitropin subunit beta-like [K05251]
* gnrh2 (129358201): gonadotropin-releasing hormone [K05252]
* gnrh3 (129359786): gonadotropin-releasing hormone [K05252]
* trh (129370230): thyrotropin-releasing hormone [K05253]
* crhb (129364774): corticotropin-releasing hormone [K05256]
* ucn3l (129375509): urocortin 2/3 [K05257]
* gcgb (129361051): glucagon [K05259]
* 129378749: glucagon [K05259]
* ghrh (129358325): growth hormone-releasing hormone [K05260]
* vip (129359519): vasoactive intestinal peptide [K05264]
* mlnr (129359231): motilin receptor [K05266]
* 129363630: motilin receptor [K05266]
* prlh2 (129364988): prolactin-releasing peptide [K05269]
* 129375595: leptin [K05424]
* epoa (129373330): erythropoietin [K05437]
* smtla (129359144): growth hormone [K05438]
* gh1 (129373713): growth hormone [K05438]
* prl (129363570): prolactin [K05439]
* prl2 (129376071): prolactin [K05439]
* igf1 (129351491): insulin-like growth factor 1 [K05459]
* igf3 (129371864): insulin-like growth factor 1 [K05459]
* 129372681: proto-oncogene tyrosine-protein kinase Src isoform X1 [K05704; EC 2.7.10.2]
* src (129377072): proto-oncogene tyrosine-protein kinase Src isoform X1 [K05704; EC 2.7.10.2]
* drd5a (129358124): D(1B) dopamine receptor [K05840]
* 129368160: D(5)-like dopamine receptor [K05840]
* 129353933: 1-phosphatidylinositol 4,5-bisphosphate phosphodiesterase beta-1-like [K05858; EC 3.1.4.11]
* plcb2 (129365596): 1-phosphatidylinositol 4,5-bisphosphate phosphodiesterase beta-2 [K05858; EC 3.1.4.11]
* plcb1l (129369013): 1-phosphatidylinositol 4,5-bisphosphate phosphodiesterase beta-1 [K05858; EC 3.1.4.11]
* 129369014: 1-phosphatidylinositol 4,5-bisphosphate phosphodiesterase beta-4-like isoform X1 [K05858; EC 3.1.4.11]
* plcb3 (129373219): 1-phosphatidylinositol 4,5-bisphosphate phosphodiesterase beta-3 isoform X1 [K05858; EC 3.1.4.11]
* 129361461: LOW QUALITY PROTEIN: integrin alpha-V-like [K06487]
* 129379190: LOW QUALITY PROTEIN: integrin alpha-V-like [K06487]
* itgb3b (129367959): integrin beta-3b [K06493]
* itgb3a (129373840): integrin beta-3a [K06493]
* irs2b (129361135): insulin receptor substrate 2 [K07187]
* 129379044: insulin receptor substrate 2-like isoform X1 [K07187]
* adipor1a (129358328): adiponectin receptor [K07297]
* adipor2 (129375593): adiponectin receptor [K07297]
* stk11 (129362256): serine/threonine-protein kinase STK11 [K07298; EC 2.7.11.1]
* 129357685: cGMP-dependent protein kinase 1-like isoform X1 [K07376; EC 2.7.11.12]
* 129359859: cGMP-dependent protein kinase 1 isoform X1 [K07376; EC 2.7.11.12]
* gnb3a (129371159): guanine nucleotide-binding protein G(I)/G(S)/G(T) subunit beta-3a [K07825]
* gnb3b (129375944): guanine nucleotide-binding protein G(I)/G(S)/G(T) subunit beta-3b [K07825]
* 129365190: guanine nucleotide-binding protein G(I)/G(S)/G(O) subunit gamma-2 [K07826]
* rapgef3 (129376979): Rap guanine nucleotide exchange factor 3 [K08014]
* 129376059: islet amyloid polypeptide [K08039]
* 129362301: adenylate cyclase type 1-like [K08041; EC 4.6.1.1]
* 129377558: adenylate cyclase type 1-like [K08041; EC 4.6.1.1]
* adcy2a (129367614): adenylate cyclase type 2 [K08042; EC 4.6.1.1]
* adcy2b (129376322): adenylate cyclase type 2b isoform X1 [K08042; EC 4.6.1.1]
* adcy3a (129353749): adenylate cyclase type 3 isoform X1 [K08043; EC 4.6.1.1]
* 129369253: adenylate cyclase type 3-like [K08043; EC 4.6.1.1]
* adcy5 (129360965): adenylate cyclase type 5 [K08045; EC 4.6.1.1]
* 129370281: adenylate cyclase type 6-like [K08046; EC 4.6.1.1]
* 129372396: adenylate cyclase type 6-like isoform X1 [K08046; EC 4.6.1.1]
* adcy7 (129364417): adenylate cyclase type 7 isoform X1 [K08047; EC 4.6.1.1]
* si:dkey-206f10.1 (129351152): adenylate cyclase type 8 [K08048; EC 4.6.1.1]
* 129351773: LOW QUALITY PROTEIN: adenylate cyclase type 8-like [K08048; EC 4.6.1.1]
* adcy8 (129352689): LOW QUALITY PROTEIN: adenylate cyclase type 8 [K08048; EC 4.6.1.1]
* 129354678: adenylate cyclase type 8-like isoform X1 [K08048; EC 4.6.1.1]
* 129363211: adenylate cyclase type 9-like isoform X1 [K08049; EC 4.6.1.1]
* adcy9a (129367296): adenylate cyclase type 9 [K08049; EC 4.6.1.1]
* slc16a10 (129369182): monocarboxylate transporter 10 [K08187]
* slc16a2 (129362594): monocarboxylate transporter 8 [K08231]
* thrb (129376371): thyroid hormone receptor beta [K08362]
* ramp2 (129352566): receptor activity modifying protein 2 [K08448]
* 129364656: receptor activity modifying protein 3 [K08449]
* 129353969: lutropin subunit beta [K08521]
* cga (129374678): glycoprotein hormones alpha chain [K08522]
* esr1 (129352446): estrogen receptor alpha [K08550]
* esr2a (129375378): estrogen receptor beta [K08551]
* esr2b (129377358): estrogen receptor beta [K08551]
* appl1 (129372691): DCC-interacting protein 13 alpha [K08733]
* 129359039: solute carrier organic anion transporter family member 1C1-like isoform X1 [K08747]
* 129365935: solute carrier organic anion transporter family member 1C1-like isoform X1 [K08747]
* 129376005: solute carrier organic anion transporter family member 1C1-like isoform X1 [K08747]
* 129376006: solute carrier organic anion transporter family member 1C1-like [K08747]
* 129376007: solute carrier organic anion transporter family member 1C1-like isoform X1 [K08747]
* agt (129359861): angiotensinogen [K09821]
* 129352275: signal transducer and activator of transcription 5B [K11224]
* stat5a (129373719): signal transducer and activator of transcription 5B [K11224]
* gucy2ca (129363837): guanylyl cyclase C [K12320; EC 4.6.1.2]
* gucy2cb (129377870): guanylyl cyclase C [K12320; EC 4.6.1.2]
* 129366401: LOW QUALITY PROTEIN: atrial natriuretic peptide receptor 2-like [K12324; EC 4.6.1.2]
* 129379582: LOW QUALITY PROTEIN: atrial natriuretic peptide receptor 2-like [K12324; EC 4.6.1.2]
* npr3 (129355335): atrial natriuretic peptide clearance receptor [K12325]
* 129359184: calcitonin [K12332]
* calca (129364407): calcitonin [K12332]
* nppa (129377133): natriuretic peptide A [K12334]
* 129355265: natriuretic peptide C [K12336]
* nppcl (129371311): natriuretic peptide C [K12336]
* nppc (129376217): natriuretic peptide C [K12336]
* 129376608: natriuretic peptide C [K12336]
* nppal (129377146): natriuretic peptide C [K12336]
* nos1 (129365983): nitric oxide synthase, brain isoform X1 [K13240; EC 1.14.13.39]
* bmpr1bb (129366357): bone morphogenetic protein receptor, type IBb [K13578; EC 2.7.11.30]
* bmpr1ba (129372042): bone morphogenetic protein receptor type-1B isoform X1 [K13578; EC 2.7.11.30]
* igf2b (129361411): insulin-like growth factor 2 [K13769]
* 129355985: LOW QUALITY PROTEIN: solute carrier family 40 member 1-like [K14685]
* si:ch211-254p10.2 (129371348): solute carrier family 40 member 1 [K14685]
* 129374571: LOW QUALITY PROTEIN: solute carrier family 40 member 1-like [K14685]
* hephl1b (129368471): hephaestin [K14735; EC 1.16.3.1]
* pdyn (129371677): proenkephalin-B [K15840]
* si:ch211-284e13.4 (129368719): insulin receptor substrate 1 [K16172]
* si:ch73-335l21.1 (129379495): insulin receptor substrate 1 [K16172]
* smad5 (129362600): mothers against decapentaplegic homolog 5 [K16790]
* smad9 (129373606): mothers against decapentaplegic homolog 9 [K16791]
* dio2 (129365482): type II thyroxine 5'-deiodinase [K17904; EC 1.21.99.4]
* penka (129362062): proenkephalin a [K18832]
* prkg3 (129351243): cGMP-dependent protein kinase 1 [K19477; EC 2.7.11.12]
* prkg2 (129365933): cGMP-dependent protein kinase 2 [K19477; EC 2.7.11.12]
* pthlha (129351859): parathyroid hormone-related hormone [K22608]
* pthlhb (129363003): parathyroid hormone-related hormone [K22608]
* pth4 (129372839): parathyroid hormone-related hormone [K22608]
* 129367721: hepcidin-like [K23106]
* 129367722: hepcidin-like [K23106]
* hamp (129371012): hepcidin-1 [K23106]
* ucn1 (129375331): urocortin [K23142]
* 129372774: guanylate cyclase activator 2 [K25556]
* si:ch211-220m17.5 (129372806): guanylate cyclase activator 2 [K25556]
